Pathway: alpha-Linolenic acid metabolism - Kwoniella newhampshirensis
KEGG pathway kne00592
Organism: Kwoniella newhampshirensis (Eukaryotes > Fungi > Basidiomycetes > Tremellomycetes)
Projected from a reference pathway through KEGG orthologs, so not all of it need apply to this organism.
Class: Metabolism > Lipid metabolism

Reactions:
  OPC8-CoA => trans-2-Enoyl-OPC8-CoA. OPC8-CoA + FAD <=> trans-2-Enoyl-OPC8-CoA + FADH2 (R07888, EC 1.3.3.6). Catalysed by acyl-CoA oxidase: IAR55_003216 (92180474).
  3-Oxo-OPC8-CoA => OPC6-CoA. OPC6-CoA + Acetyl-CoA <=> CoA + 3-Oxo-OPC8-CoA (R07891, EC 2.3.1.16). Catalysed by acetyl-CoA acyltransferase 1: IAR55_006584 (92183842).
  OPC6-CoA => trans-2-Enoyl-OPC6-CoA. OPC6-CoA + FAD <=> trans-2-Enoyl-OPC6-CoA + FADH2 (R07892, EC 1.3.3.6). Catalysed by acyl-CoA oxidase: IAR55_003216.
  3-Oxo-OPC6-CoA => OPC4-CoA. OPC4-CoA + Acetyl-CoA <=> CoA + 3-Oxo-OPC6-CoA (R07895, EC 2.3.1.16). Catalysed by acetyl-CoA acyltransferase 1: IAR55_006584.
  OPC4-CoA => trans-2-Enoyl-OPC4-CoA. OPC4-CoA + FAD <=> trans-2-Enoyl-OPC4-CoA + FADH2 (R07896, EC 1.3.3.6). Catalysed by acyl-CoA oxidase: IAR55_003216.
  3-Oxo-OPC4-CoA => (+)-7-Isojasmonic acid CoA. (+)-7-Isojasmonic acid CoA + Acetyl-CoA <=> CoA + 3-Oxo-OPC4-CoA (R07899, EC 2.3.1.16). Catalysed by acetyl-CoA acyltransferase 1: IAR55_006584.
